Lysine degradation - Proteus mirabilis BB2000
KEGG pathway pmib00310
Organism: Proteus mirabilis BB2000 (Prokaryotes > Bacteria > Enterobacteria > Proteus)
Derived from the reference map by orthology, which does not show that the pathway is active here.
Class: Metabolism > Amino acid metabolism

Reactions
  5-Oxopentanoate <=> Glutarate. 5-Oxopentanoate + NAD+ + H2O <=> Glutarate + NADH + H+ (R02401, EC 1.2.1.20). Catalysed by succinate-semialdehyde dehydrogenase / glutarate-semialdehyde dehydrogenase: gabD (BB2000_3423).
  (S)-2-Hydroxyglutarate => 2-Oxoglutarate. (S)-2-Hydroxyglutarate + Quinone <=> 2-Oxoglutarate + Hydroquinone (R12217, EC 1.1.5.13). Catalysed by (S)-2-hydroxyglutarate dehydrogenase: BB2000_1090.
  Crotonoyl-CoA => (S)-3-Hydroxybutanoyl-CoA. (S)-3-Hydroxybutanoyl-CoA <=> Crotonoyl-CoA + H2O (R03026, EC 4.2.1.17). Catalysed by 3-hydroxyacyl-CoA dehydrogenase / enoyl-CoA hydratase / 3-hydroxybutyryl-CoA epimerase: fadJ (BB2000_1913); 3-hydroxyacyl-CoA dehydrogenase / enoyl-CoA hydratase / 3-hydroxybutyryl-CoA epimerase / enoyl-CoA isomerase: fadB (BB2000_3552).
  (S)-3-Hydroxybutanoyl-CoA <=> Acetoacetyl-CoA. (S)-3-Hydroxybutanoyl-CoA + NAD+ <=> Acetoacetyl-CoA + NADH + H+ (R01975, EC 1.1.1.35). Catalysed by 3-hydroxyacyl-CoA dehydrogenase / enoyl-CoA hydratase / 3-hydroxybutyryl-CoA epimerase: fadJ; 3-hydroxyacyl-CoA dehydrogenase / enoyl-CoA hydratase / 3-hydroxybutyryl-CoA epimerase / enoyl-CoA isomerase: fadB.
  L-Lysine <=> D-Lysine (R00460, EC 5.1.1.10). Catalysed by amino-acid racemase: BB2000_1881.
  (R)-2-Hydroxyglutarate <=> 2-Oxoglutarate (R13036, EC 1.1.-.-). Catalysed by (R)-2-hydroxyglutarate dehydrogenase: BB2000_1447.
  [Dihydrolipoyllysine-residue succinyltransferase] S-glutaryldihydrolipoyllysine => Glutaryl-CoA. Glutaryl-CoA + Enzyme N6-(dihydrolipoyl)lysine <=> CoA + [Dihydrolipoyllysine-residue succinyltransferase] S-glutaryldihydrolipoyllysine (R02571, EC 2.3.1.61). Catalysed by 2-oxoglutarate dehydrogenase E2 component (dihydrolipoamide succinyltransferase): sucB (BB2000_0636).
  Enzyme N6-(dihydrolipoyl)lysine => Enzyme N6-(lipoyl)lysine. Enzyme N6-(dihydrolipoyl)lysine + NAD+ <=> Enzyme N6-(lipoyl)lysine + NADH + H+ (R07618, EC 1.8.1.4). Catalysed by dihydrolipoyl dehydrogenase: lpdA (BB2000_2118).
  D-Lysine <=> 6-Amino-2-oxohexanoate. D-Lysine + 2-Oxo acid <=> 6-Amino-2-oxohexanoate + D-Amino acid (R02851, EC 2.6.1.21). Catalysed by D-alanine transaminase: BB2000_1801.
  4-Trimethylammoniobutanal => 4-Trimethylammoniobutanoate. 4-Trimethylammoniobutanal + NAD+ + H2O <=> 4-Trimethylammoniobutanoate + NADH + H+ (R03283, EC 1.2.1.3). Catalysed by aldehyde dehydrogenase (NAD+): aldB (BB2000_2185).
